# Monobactam biosynthesis - Thermosynechococcus sichuanensis
KEGG pathway tsq00261
Organism: Thermosynechococcus sichuanensis (Prokaryotes > Bacteria > Cyanobacteriota > Thermosynechococcus)
Projected from a reference pathway through KEGG orthologs, so not all of it need apply to this organism.
Only part of this genome's gene assignments is listed here.
Class: Metabolism > Biosynthesis of other secondary metabolites

Reactions:
Sulfate => Adenylyl sulfate. ATP + Sulfate <=> Diphosphate + Adenylyl sulfate (R00529, EC 2.7.7.4). Catalysed by sulfate adenylyltransferase: sat (D3A95_00500).
Pyruvate + L-Aspartate 4-semialdehyde => (2S,4S)-4-Hydroxy-2,3,4,5-tetrahydrodipicolinate. L-Aspartate 4-semialdehyde + Pyruvate <=> (2S,4S)-4-Hydroxy-2,3,4,5-tetrahydrodipicolinate + H2O (R10147, EC 4.3.3.7). Catalysed by 4-hydroxy-tetrahydrodipicolinate synthase: dapA (D3A95_03435).
